A KEGG organism pathway
Organism: Streptomyces tanashiensis (Prokaryotes > Bacteria > Actinomycetota > Streptomyces)
Genes are placed on KEGG's reference pathway by orthology. The organism may not use every step.

Reaction sequence 1 (genes listed for only part of it):
Step 1: Octaketide bicyclic intermediate => (S)-Chiral alcohol. Octaketide bicyclic intermediate + NADPH + H+ <=> (S)-Chiral alcohol + NADP+ (R09306, EC 1.1.1.-). Catalysed by ketoreductase RED1: LDH80_09625.
Step 2: (S)-Chiral alcohol <=> (S)-Hemiketal (R09307). Catalysed by ketoreductase RED1: LDH80_09625.
Step 3: (S)-Hemiketal => (S)-DNPA. (S)-Hemiketal <=> (S)-DNPA + H2O (R09308, EC 4.2.1.-). Catalysed by ketoreductase RED1: LDH80_09625; actinorhodin biosynthesis protein ActVIA: LDH80_09615.
Step 4: (S)-DNPA => 6-Deoxydihydrokalafungin. Reaction R06695. No gene is listed for this step.
Step 5: 6-Deoxydihydrokalafungin => Dihydrokalafungin. 6-Deoxydihydrokalafungin + Reduced FMN + Oxygen <=> Dihydrokalafungin + FMN + H2O (R09314, EC 1.14.14.-). Catalysed by two-component flavin-dependent monooxygenase: LDH80_09590. Then: Reduced FMN + NAD+ <=> FMN + NADH + H+ (R05705). No gene is listed for this reaction. Then: 6-Deoxydihydrokalafungin + Oxygen <=> Dihydrokalafungin + H2O (R06696). No gene is listed for this reaction.

Further reactions:
  Pretetramid => 6-Methylpretetramide. S-Adenosyl-L-methionine + Pretetramid <=> S-Adenosyl-L-homocysteine + 6-Methylpretetramide (R09189, EC 2.1.1.-). Catalysed by C-methyltransferase: LDH80_35890.
  Octaketide bicyclic intermediate => (R)-Chiral alcohol. Octaketide bicyclic intermediate + NADPH + H+ <=> (R)-Chiral alcohol + NADP+ (R09309, EC 1.1.1.-). Catalysed by ketoreductase RED2: LDH80_29765.
  (R)-Chiral alcohol <=> (R)-Hemiketal (R09310). Catalysed by ketoreductase RED2: LDH80_29765.
  Dihydrokalafungin dihydroquinone form + Reduced FMN => FMN + DHKred-OH. Dihydrokalafungin dihydroquinone form + Reduced FMN + Oxygen <=> DHKred-OH + FMN + H2O (R09313, EC 1.14.14.-). Catalysed by two-component flavin-dependent monooxygenase: LDH80_09590.
  7,9,12-Octaketide intermediate 3 => Octaketide bicyclic intermediate. 7,9,12-Octaketide intermediate 3 <=> Octaketide bicyclic intermediate + H2O (R09305, EC 4.-.-.-). Catalysed by cyclase: LDH80_09575, LDH80_31030.

Name of this pathway: Biosynthesis of type II polyketide products - Streptomyces tanashiensis
KEGG pathway staa01057
Class: Metabolism > Metabolism of terpenoids and polyketides
